Lipoprotein biosynthesis (signal peptide cleavage) in Trinickia terrae

Class: Protein modification. Proteins placed by automatic annotation (unreviewed entries).

Other members. Genes: lspA (FAZ69_24945, A0A4U1HTG2)
